Galactose degradation in Erythranthe guttata

Organism: Erythranthe guttata. PlantSEED functional roles with their genes and reactions; genes were assigned by protein similarity to curated Arabidopsis enzymes.

UDP-glucose dehydrogenase (EC 1.1.1.22)
  genes: Migut.H00642.1, Migut.K01285.1
  H2O + 2 NAD + UDP-glucose <=> 2 NADH + 3 H+ + UDPglucuronate
UDP-glucose 4-epimerase (EC 5.1.3.2)
  genes: Migut.E01129.1, Migut.A00632.1
  UDP-glucose <=> UDP-galactose
Hexokinase (EC 2.7.1.1)
  genes: Migut.D00635.1, Migut.D00988.1, Migut.I00956.1, Migut.J01098.1
  ATP + beta-D-Glucose <=> ADP + H+ + beta-D-Glucose 6-phosphate
  ATP + MANNOSE <=> ADP + H+ + D-mannose-6-phosphate
  ATP + alpha-D-Galactose <=> ADP + H+ + D-Galactose 1-phosphate
  ATP + alpha-D-Glucose <=> ADP + H+ + alpha-D-Glucose 6-phosphate
  ATP + beta-D-Fructose <=> ADP + H+ + beta-D-Fructose 6-phosphate
Aldose 1-epimerase (EC 5.1.3.3)
  genes: Migut.I00151.1, Migut.H00902.1, Migut.I00271.1, Migut.O00772.1, Migut.D01501.1
  beta D-Galactose <=> alpha-D-Galactose
Galactokinase (EC 2.7.1.6)
  genes: Migut.N00033.1
  ATP + alpha-D-Galactose <=> ADP + H+ + D-Galactose 1-phosphate
UTP--glucose-1-phosphate uridylyltransferase (EC 2.7.7.9)
  genes: Migut.B01416.1, Migut.K00740.1
  UTP + H+ + Glucose-1-phosphate <=> PPi + UDP-glucose
Sucrose synthase (EC 2.4.1.13)
  genes: Migut.J00882.1, Migut.K00749.1, Migut.D02053.1, Migut.D00135.1
  UDP-glucose + beta-D-Fructose <=> UDP + H+ + Sucrose

Class: Carbohydrates

MetaCyc pathways covered: D-galactose detoxification; D-galactose degradation I (Leloir pathway)